Pyrimidine synthesis in Anaerofustis stercorihominis DSM 17244
Subsystem of AGORA2 Anaerofustis stercorihominis DSM 17244, a genome-scale metabolic model of Anaerofustis stercorihominis DSM 17244, version 2.01. It holds 11 reactions and 16 genes.

- 2 ATP + L-glutamine + H2O + Bicarbonate => 2 ADP + Carbamoyl phosphate + L-glutamate + 2 H+ + phosphate in the cytosol. Carbamoyl-Phosphate Synthase (Glutamine-Hydrolysing) (EC 6.3.5.5), encoded by 445971.6.1824_4.peg or 445971.6.1825_1.peg.
- L-aspartate + Carbamoyl phosphate => N-Carbamoyl-L-aspartate + H+ + phosphate in the cytosol. aspartate carbamoyltransferase (EC 2.1.3.2), encoded by 445971.6.1817_5.peg.
- (S)-dihydroorotate + H2O <=> N-Carbamoyl-L-aspartate + H+ in the cytosol. Dihydroorotase (EC 3.5.2.3), encoded by 445971.6.1819_6.peg.
- ATP + L-glutamine + H2O + UTP => ADP + CTP + L-glutamate + 2 H+ + phosphate in the cytosol. CTP Synthase (Glutamine) (EC 6.3.4.2), encoded by 445971.6.2080_19.peg.
- (S)-dihydroorotate + O2 => Hydrogen peroxide + Orotate in the cytosol. (S)-Dihydroorotateoxygen oxidoreductase (EC 1.3.3.1), encoded by 6666666.58838.peg.1833 and 6666666.58838.peg.1834.
- Orotate + 5-Phospho-alpha-D-ribose 1-diphosphate => Orotidine 5-phosphate + Diphosphate in the cytosol. Orotidine-5-phosphate pyrophosphate phosphoribosyltransferase (EC 2.4.2.10), encoded by 445971.6.1823_13.peg.
- H+ + Orotidine 5-phosphate => CO2 + UMP in the cytosol. Orotidine-5-Phosphate Decarboxylase (EC 4.1.1.23), encoded by 445971.6.1820_14.peg.
- ATP + Uridine => ADP + H+ + UMP in the cytosol. Uridine Kinase (ATP:Uridine) (EC 2.7.1.213, 2.7.1.48), encoded by 6666666.58838.peg.162.
- GTP + Uridine => GDP + H+ + UMP in the cytosol. uridine kinase (GTP:Uridine) (EC 2.7.1.48), encoded by 6666666.58838.peg.162.
- ITP(3-) + Uridine => H+ + IDP(3-) + UMP in the cytosol. uridine kinase (ITP:Uridine) (EC 2.7.1.48), encoded by 6666666.58838.peg.162.
- alpha-D-Ribose 5-phosphate + uracil <=> H2O + Pseudouridine 5-phosphate in the cytosol. yUMP synthetase (EC 4.2.1.70), encoded by (6666666.58838.peg.1977 and 6666666.58838.peg.1126) or ((6666666.58838.peg.1380 or 6666666.58838.peg.1433) and 6666666.58838.peg.404 and 6666666.58838.peg.1896).

Genes: 445971.6.1817_5.peg, 445971.6.1824_4.peg, 445971.6.1825_1.peg, 445971.6.2080_19.peg, 6666666.58838.peg.1833, 6666666.58838.peg.1834, 445971.6.1819_6.peg, 445971.6.1820_14.peg, 445971.6.1823_13.peg, 6666666.58838.peg.162, 6666666.58838.peg.1977, 6666666.58838.peg.1126, 6666666.58838.peg.1380, 6666666.58838.peg.1433, 6666666.58838.peg.404, 6666666.58838.peg.1896